# Photosynthesis > photophosphorylation > chlororespiration > non-heme diiron quinol oxidase (PTOX)

Organism: Schrenkiella parvula
Source: MapMan bin assignment (PLAZA 5.0)

Genes assigned to this bin (1):
- Sp7g20380

Identifier: 1.1.8.2
Parent bin: Photosynthesis > photophosphorylation > chlororespiration
